# Carbohydrate metabolism > starch metabolism > degradation > hydrolysis and phosphorolysis > amylase activities > alpha amylase

Organism: Calamus simplicifolius
Source: MapMan bin assignment (PLAZA 5.0)

Genes assigned to this bin (11):
CALSI_Maker00006285, CALSI_Maker00008925, CALSI_Maker00017490, CALSI_Maker00046542, CALSI_Maker00004868, CALSI_Maker00016733, CALSI_Maker00008923, CALSI_Maker00008914, CALSI_Maker00016709, CALSI_Maker00019260, CALSI_Maker00016712

Identifier: 3.2.3.3.1.1
Parent bin: Carbohydrate metabolism > starch metabolism > degradation > hydrolysis and phosphorolysis > amylase activities
